Organism: Dyella marensis. Proteins placed by automatic annotation (unreviewed entries).

Member: lipid IVA 3-deoxy-D-manno-octulosonic acid transferase (EC 2.4.99.12). Genes: SAMN02799615_03100 (A0A1I2HQ61)
  lipid IVA (E. coli) + CMP-3-deoxy-beta-D-manno-octulosonate = alpha-Kdo-(2->6)-lipid IVA (E. coli) + CMP + H(+) [RHEA:28066]
Member: 3-deoxy-D-manno-octulosonic acid kinase (EC 2.7.1.166). Genes: kdkA (SAMN02799615_00461, A0A1I1Y1Q6)
  an alpha-Kdo-(2->6)-lipid IVA + ATP = a 4-O-phospho-alpha-Kdo-(2->6)-lipid IVA + ADP + H(+) [RHEA:74271]

Pathway: LPS core biosynthesis (bacterial outer membrane biogenesis) in Dyella marensis.
